Organism: Clostridium lentum. Proteins placed by automatic annotation (unreviewed entries).

Sub-pathway: L-valine from pyruvate
Step 1 of 4: acetolactate synthase (EC 2.2.1.6). Genes: H8R92_10605 (A0A8I0AEE2), ilvB (H8R92_10600, A0A8I0AF55), ilvB (H8R92_06280, A0A8I0DN52)
  2 pyruvate + H(+) = (2S)-2-acetolactate + CO2 [RHEA:25249]
Step 2 of 4: ketol-acid reductoisomerase (NADP(+)) (EC 1.1.1.86); ketol-acid reductoisomerase [NAD(P)(+)] (EC 1.1.1.383). Genes: ilvC (H8R92_06275, A0A8I0DLD1)
  (2R)-2,3-dihydroxy-3-methylbutanoate + NADP(+) = (2S)-2-acetolactate + NADPH + H(+) [RHEA:22068]
  (2R,3R)-2,3-dihydroxy-3-methylpentanoate + NADP(+) = (S)-2-ethyl-2-hydroxy-3-oxobutanoate + NADPH + H(+) [RHEA:13493]
Step 3 of 4: dihydroxy-acid dehydratase (EC 4.2.1.9). Genes: ilvD (H8R92_06285, A0A8I0DND4)
  (2R)-2,3-dihydroxy-3-methylbutanoate = 3-methyl-2-oxobutanoate + H2O [RHEA:24809]
  (2R,3R)-2,3-dihydroxy-3-methylpentanoate = (S)-3-methyl-2-oxopentanoate + H2O [RHEA:27694]
Step 4 of 4: branched-chain-amino-acid transaminase (EC 2.6.1.42). Genes: H8R92_01775 (A0A8I0A4D3)
  L-valine + 2-oxoglutarate = 3-methyl-2-oxobutanoate + L-glutamate [RHEA:24813]
  L-leucine + 2-oxoglutarate = 4-methyl-2-oxopentanoate + L-glutamate [RHEA:18321]
  L-isoleucine + 2-oxoglutarate = (S)-3-methyl-2-oxopentanoate + L-glutamate [RHEA:24801]

Pathway: L-valine biosynthesis (amino-acid biosynthesis) in Clostridium lentum.
